L-histidine degradation into L-glutamate in Komagataeibacter melaceti

Class: Amino-acid degradation. Proteins placed by automatic annotation (unreviewed entries).

Sub-pathway: N-formimidoyl-L-glutamate from L-histidine
Step 2 of 3: urocanate hydratase (EC 4.2.1.49). Genes: DY926_13515 (A0A371YXR7), hutU (DY926_00965, A0A371Z4M9)
  4-imidazolone-5-propanoate = trans-urocanate + H2O [RHEA:13101]
Step 3 of 3: imidazolonepropionase (EC 3.5.2.7). Genes: hutI (DY926_00930, A0A371Z4M6)
  4-imidazolone-5-propanoate + H2O = N-formimidoyl-L-glutamate [RHEA:23660]
